A KEGG organism pathway
Organism: Nanorana parkeri (Xizang Plateau frog) (Eukaryotes > Animals > Amphibians > Anura)
Derived from the reference map by orthology, which does not show that the pathway is active here.

Reaction sequence 1
Step 1: L-Glutamate => gamma-L-Glutamyl-L-cysteine. ATP + L-Glutamate + L-Cysteine <=> ADP + Orthophosphate + gamma-L-Glutamyl-L-cysteine (R00894, EC 6.3.2.2). Catalysed by glutamate---cysteine ligase catalytic subunit: GCLC (108788961); glutamate---cysteine ligase regulatory subunit: GCLM (108789249).
Step 2: gamma-L-Glutamyl-L-cysteine => Glutathione. ATP + gamma-L-Glutamyl-L-cysteine + Glycine <=> ADP + Orthophosphate + Glutathione (R00497, EC 6.3.2.3). Catalysed by glutathione synthase: GSS (108797483).

Further reactions
  gamma-L-Glutamyl-L-cysteine => L-Cysteine + 5-Oxoproline. gamma-L-Glutamyl-L-cysteine <=> 5-Oxoproline + L-Cysteine (R02743, EC 4.3.2.9). Catalysed by gamma-glutamylcyclotransferase: GGCT (108791133).
  5-Oxoproline => L-Glutamate. ATP + 5-Oxoproline + 2 H2O <=> ADP + Orthophosphate + L-Glutamate (R00251, EC 3.5.2.9). Catalysed by 5-oxoprolinase (ATP-hydrolysing): OPLAH (108801344).
  NADPH + Glutathione disulfide => NADP+ + Glutathione. 2 Glutathione + NADP+ <=> Glutathione disulfide + NADPH + H+ (R00115, EC 1.8.1.7). Catalysed by glutathione reductase (NADPH): GSR (108788176).
  Glutathione => Glutathione disulfide. Hydrogen peroxide + 2 Glutathione <=> Glutathione disulfide + 2 H2O (R00274, EC 1.11.1.9). Catalysed by glutathione peroxidase: GPX3 (108786332), 108796772, 108803872.
  Glutathione => Cys-Gly + L-Glutamate. Glutathione + H2O <=> Cys-Gly + L-Glutamate (R00494, EC 3.4.19.13). Catalysed by gamma-glutamyltranspeptidase / glutathione hydrolase: GGT7 (108786817), 108801537, GGT6 (108803569); gamma-glutamyltranspeptidase / glutathione hydrolase / leukotriene-C4 hydrolase: GGT5 (108800764), 108802781.
  Cys-Gly => Glycine + L-Cysteine. Cys-Gly + H2O <=> L-Cysteine + Glycine (R00899, EC 3.4.11.1, 3.4.11.2). Catalysed by aminopeptidase N: 108799594, 108799880; cytosol aminopeptidase: LAP3 (108793584).
  Glutathione + L-Amino acid => (5-L-Glutamyl)-L-amino acid + Cys-Gly. Glutathione + L-Amino acid <=> Cys-Gly + (5-L-Glutamyl)-L-amino acid (R01262, EC 2.3.2.2). Catalysed by gamma-glutamyltranspeptidase / glutathione hydrolase: GGT7, 108801537, GGT6; gamma-glutamyltranspeptidase / glutathione hydrolase / leukotriene-C4 hydrolase: GGT5, 108802781.
  (5-L-Glutamyl)-L-amino acid <=> 5-Oxoproline + L-Amino acid (R03749, EC 4.3.2.9). Catalysed by gamma-glutamylcyclotransferase: GGCT.
  Glutathione => Glutathione disulfide. Insulin + 2 Glutathione <=> Reduced insulin + Glutathione disulfide (R02824, EC 1.8.4.2). Catalysed by protein-disulfide reductase (glutathione): TXNDC12 (108783807).
  Glutathione => Glutathione disulfide. Lipid hydroperoxide + 2 Glutathione <=> Lipid + Glutathione disulfide + 2 H2O (R03167, EC 1.11.1.12). Catalysed by phospholipid-hydroperoxide glutathione peroxidase: GPX4 (108789489).
  RX + Glutathione => R-S-Glutathione. RX + Glutathione <=> Halide + R-S-Glutathione (R03522, EC 2.5.1.18). Catalysed by glutathione S-transferase: MGST1 (108791816), GSTT2B (108794800); prostaglandin-H2 D-isomerase / glutathione transferase: 108785437, 108785438; glutathione transferase: LANCL1 (108794425).
  R-S-Glutathione => R-S-Cysteinylglycine + L-Glutamate. R-S-Glutathione + H2O <=> R-S-Cysteinylglycine + L-Glutamate (R03916, EC 2.3.2.2). Catalysed by gamma-glutamyltranspeptidase / glutathione hydrolase: GGT7, 108801537, GGT6; gamma-glutamyltranspeptidase / glutathione hydrolase / leukotriene-C4 hydrolase: GGT5, 108802781.
  R-S-Cysteinylglycine => S-Substituted L-cysteine + Glycine. R-S-Cysteinylglycine + H2O <=> S-Substituted L-cysteine + Glycine (R04951, EC 3.4.11.1, 3.4.11.2). Catalysed by aminopeptidase N: 108799594, 108799880; cytosol aminopeptidase: LAP3.
  S-Substituted L-cysteine + Acetyl-CoA => S-Substituted N-acetyl-L-cysteine. Acetyl-CoA + S-Substituted L-cysteine <=> CoA + S-Substituted N-acetyl-L-cysteine (R04950, EC 2.3.1.80). Catalysed by N-acetyltransferase 8: 108796942, 108796956.
  Glutathione => Glutathione disulfide. Protein dithiol + Glutathione disulfide <=> Protein disulfide + 2 Glutathione (R03915, EC 1.8.4.2). Catalysed by protein-disulfide reductase (glutathione): TXNDC12.
  Glutathione <=> Cys-Gly + 5-Oxoproline (R11861, EC 4.3.2.7). Catalysed by glutathione-specific gamma-glutamylcyclotransferase: CHAC2 (108786454), CHAC1 (108794902).
  Glutathione => Glutathione disulfide. 2 Glutathione + ROOH <=> Glutathione disulfide + H2O + ROH (R12578, EC 1.11.1.27). Catalysed by peroxiredoxin 6: PRDX6 (108786582).
  Spermidine => Spermine. S-Adenosylmethioninamine + Spermidine <=> 5'-Methylthioadenosine + Spermine (R02869, EC 2.5.1.22). Catalysed by spermine synthase: SMS (108791842).
  Tryparedoxin => Tryparedoxin disulfide. 2'-Deoxyribonucleoside diphosphate + Tryparedoxin disulfide + H2O <=> Ribonucleoside diphosphate + Tryparedoxin (R08363, EC 1.17.4.1). Catalysed by ribonucleoside-diphosphate reductase subunit M1: RRM1 (108803090); ribonucleoside-diphosphate reductase subunit M2: RRM2B (108789065), RRM2 (108789865).
  Trypanothione => Trypanothione disulfide. 2'-Deoxyribonucleoside diphosphate + Trypanothione disulfide + H2O <=> Ribonucleoside diphosphate + Trypanothione (R08364, EC 1.17.4.1). Catalysed by ribonucleoside-diphosphate reductase subunit M1: RRM1; ribonucleoside-diphosphate reductase subunit M2: RRM2B, RRM2.
  NADP+ => NADPH. Isocitrate + NADP+ <=> 2-Oxoglutarate + CO2 + NADPH + H+ (R00267, EC 1.1.1.42). Catalysed by isocitrate dehydrogenase: IDH1 (108790198), IDH2 (108799890).
  NADP+ => NADPH. 6-Phospho-D-gluconate + NADP+ <=> D-Ribulose 5-phosphate + CO2 + NADPH + H+ (R01528, EC 1.1.1.44). Catalysed by 6-phosphogluconate dehydrogenase: PGD (108804932).
  NADP+ => NADPH. beta-D-Glucose 6-phosphate + NADP+ <=> D-Glucono-1,5-lactone 6-phosphate + NADPH + H+ (R02736, EC 1.1.1.363, 1.1.1.49). Catalysed by glucose-6-phosphate 1-dehydrogenase: G6PD (108791354).
  L-Ornithine => Putrescine. L-Ornithine <=> Putrescine + CO2 (R00670, EC 4.1.1.17). Catalysed by ornithine decarboxylase: ODC1 (108789525), 108793530.
  Putrescine => Spermidine. S-Adenosylmethioninamine + Putrescine <=> 5'-Methylthioadenosine + Spermidine (R01920, EC 2.5.1.16). Catalysed by spermidine synthase: SRM (108789095).
  Cadaverine => Aminopropylcadaverine. S-Adenosylmethioninamine + Cadaverine <=> 5'-Methylthioadenosine + Aminopropylcadaverine (R08359, EC 2.5.1.16). Catalysed by spermidine synthase: SRM.

Name of this pathway: Glutathione metabolism - Nanorana parkeri (Xizang Plateau frog)
KEGG pathway npr00480
Class: Metabolism > Metabolism of other amino acids

Modules complete in this genome
  Glutathione biosynthesis, glutamate => glutathione (M00118)
